Amino acids and related molecules in Micromonospora narathiwatensis DSM 45248
Subsystem of EMBL GEMs Micromonospora narathiwatensis DSM 45248, a genome-scale metabolic model of Micromonospora narathiwatensis DSM 45248. It holds 8 reactions and 4 genes.
The model file names no subsystems; reactions are grouped by the subsystem or pathway that their identifiers have in BiGG, VMH, KEGG or MetaCyc, so a group may be only a fragment of its pathway.

1. Dihydroxy acid dehydratase  2 3 dihydroxy 3 methylpentanoate
   (R)-2,3-Dihydroxy-3-methylpentanoate → H2O + R 2 Oxo 3 methylpentanoate  (cytosol)

2. Isoleucine dehydrogenase, EC 1.4.1.20, 1.4.1.9
   H2O + L-Isoleucine + NAD+ ⇌ H+ + NADH + Ammonium + R 2 Oxo 3 methylpentanoate  (cytosol)
   Genes: WP_091200134.1

3. Imidazolonepropionase, EC 3.5.2, 3.5.2.7
   H2O + 4-Imidazolone-5-propanoate → N-Formimidoyl-L-glutamate  (cytosol)
   Genes: WP_091202986.1

4. Ornithine carbamoyltransferase, EC 2.1.3.3
   Carbamoyl phosphate + L Ornithine ⇌ L-Citrulline + H+ + Phosphate  (cytosol)

5. Ornithine transaminase, EC 2.6.1.13
   2-Oxoglutarate + L Ornithine → L-Glutamate + L-Glutamate 5-semialdehyde  (cytosol)
   Genes: WP_091202600.1

6. 5 deoxyribos 5 ylhomocysteinase, EC 4.4.1.21
   H2O + S-Ribosyl-L-homocysteine → L-Homocysteine + D-Ribose  (cytosol)

7. Sulfinoalanine decarboxylase, EC 4.1.1.15, 4.1.1.29
   L-Cysteate → CO2 + Taurine  (cytosol)

8. Tryptophanase  L cysteine, EC 4.4.1.1, 4.4.1.28, 4.4.1.8
   L-Cysteine + H2O → H+ + Hydrogen sulfide + Ammonium + Pyruvate  (cytosol)
   Genes: WP_091190421.1

Genes: WP_091200134.1, WP_091202986.1, WP_091202600.1, WP_091190421.1